Clusters of the STRING functional association network
Organism: Papaver somniferum

NAC domain-containing protein SOG1-like, and Cyclin-dependent protein kinase inhibitor SMR: C5167_006141, C5167_021811, C5167_007165, C5167_023287, C5167_033927
Mixed, incl. MEKHLA domain, and Zinc-binding domain present in Lin-11, Isl-1, Mec-3.: C5167_036563, C5167_016931, C5167_014981, C5167_042624, C5167_043265, C5167_047081
Cinnamic acid metabolic process: C5167_007050, C5167_021924, C5167_024199, C5167_033100, C5167_049021
Zinc finger, RING-H2-type, and Leucine rich repeat N-terminal domain: C5167_013706, C5167_005696, C5167_006796, C5167_022222, C5167_022837
Mixed, incl. Ethylene-responsive protein kinase Le-CTR1, and Hsp90 protein binding: C5167_036311, C5167_037098, C5167_038091, C5167_038132, C5167_039220, C5167_018251, C5167_017328, C5167_017151, C5167_019082, C5167_020050, C5167_015795, C5167_005959, C5167_005954, C5167_006756, C5167_006902, C5167_006943, C5167_022046, C5167_022294, C5167_024583, C5167_010644, C5167_033193, C5167_033889, C5167_032567, C5167_032873, C5167_049190, C5167_049851, C5167_049741, C5167_002807, C5167_042868, C5167_042967
Mixed, incl. Ethylene-responsive protein kinase Le-CTR1, and Hsp90 protein binding: C5167_036311, C5167_038091, C5167_038132, C5167_039220, C5167_018251, C5167_017328, C5167_019082, C5167_006756, C5167_006943, C5167_022046, C5167_022294, C5167_024583, C5167_010644, C5167_033193, C5167_033889, C5167_032567, C5167_032873, C5167_049190, C5167_049851, C5167_049741, C5167_002807, C5167_042967
Ethylene-responsive protein kinase Le-CTR1, and Hsp90 protein binding: C5167_036311, C5167_038132, C5167_039220, C5167_017328, C5167_019082, C5167_024583, C5167_033193, C5167_032873, C5167_049190, C5167_049741, C5167_042967
Ethylene-responsive protein kinase Le-CTR1, and Hsp90 protein binding: C5167_036311, C5167_017328, C5167_019082, C5167_049190, C5167_049741, C5167_042967
Positive regulation of auxin mediated signaling pathway, and No apical meristem (NAM) protein: C5167_038091, C5167_018251, C5167_006756, C5167_006943, C5167_022046, C5167_022294, C5167_010644, C5167_033889, C5167_032567, C5167_049851, C5167_002807
Xylem development, and Mismatch repair (MMR) directed by MSH2:MSH3 (MutSbeta): C5167_022294, C5167_033889, C5167_032567, C5167_049851, C5167_002807
MYB-like transcription factor EOBI/EOBII-like, plant, and Dipeptide transport: C5167_017151, C5167_020050, C5167_015795, C5167_006902, C5167_042868
Mixed, incl. Positive regulation of secondary metabolite biosynthetic process, and Flower phyllotactic patterning: C5167_014952, C5167_004752, C5167_006504, C5167_024449, C5167_009623, C5167_010339, C5167_048412, C5167_050474, C5167_050542, C5167_003864, C5167_045347, C5167_044457
Mixed, incl. Positive regulation of secondary metabolite biosynthetic process, and Flower phyllotactic patterning: C5167_014952, C5167_004752, C5167_006504, C5167_009623, C5167_048412, C5167_050474, C5167_050542
Mixed, incl. Pollen allergen Ole e 1 family, and Regulation of epidermal cell division: C5167_036386, C5167_039257, C5167_038547, C5167_017706, C5167_019733, C5167_020871, C5167_020411, C5167_020547, C5167_014043, C5167_014458, C5167_004331, C5167_006391, C5167_022776, C5167_008292, C5167_008291, C5167_008288, C5167_008293, C5167_009315, C5167_010908, C5167_050671, C5167_042903, C5167_043394
Mixed, incl. Pollen allergen Ole e 1 family, and Sucrose transport: C5167_039257, C5167_017706, C5167_019733, C5167_020871, C5167_020547, C5167_014043, C5167_006391, C5167_022776, C5167_008292, C5167_008291, C5167_008288, C5167_008293, C5167_009315, C5167_050671, C5167_042903, C5167_043394
Pollen allergen Ole e 1 family, and Protodermal factor 1: C5167_039257, C5167_017706, C5167_014043, C5167_006391, C5167_022776, C5167_008292, C5167_008291, C5167_008288, C5167_008293, C5167_009315
Mixed, incl. Protodermal factor 1, and Pollen allergen Ole e 1 family: C5167_039257, C5167_014043, C5167_006391, C5167_022776, C5167_009315
Sucrose transport, and MYB-like transcription factor EOBI/EOBII-like, plant: C5167_019733, C5167_020871, C5167_020547, C5167_042903, C5167_043394
Regulation of epidermal cell division, and Pollen allergen Ole e 1 family: C5167_036386, C5167_038547, C5167_020411, C5167_014458, C5167_004331
Mixed, incl. Transcription termination factor, mitochondrial/chloroplastic, and DUSP-like superfamily: C5167_037042, C5167_037270, C5167_039610, C5167_039514, C5167_040765, C5167_040525, C5167_018161, C5167_019381, C5167_020256, C5167_015027, C5167_015630, C5167_005586, C5167_022911, C5167_008523, C5167_008330, C5167_009894, C5167_008920, C5167_008995, C5167_032710, C5167_033915, C5167_033181, C5167_033172, C5167_049346, C5167_050045, C5167_050115, C5167_000299, C5167_000533, C5167_002861, C5167_000760, C5167_000537, C5167_000539, C5167_000392, C5167_000783, C5167_001569, C5167_002972, C5167_002717, C5167_002504, C5167_003587, C5167_003664, C5167_003140, C5167_003509, C5167_043307, C5167_042887, C5167_044467, C5167_044469, C5167_044940, C5167_044992, C5167_045579, C5167_044963, C5167_044937, C5167_044964, C5167_045224, C5167_044957, C5167_045921, C5167_044942, C5167_044962, C5167_045964, C5167_047507, C5167_047174
Mixed, incl. Transcription termination factor, mitochondrial/chloroplastic, and DUSP-like superfamily: C5167_037042, C5167_037270, C5167_039610, C5167_039514, C5167_040765, C5167_018161, C5167_019381, C5167_020256, C5167_015027, C5167_015630, C5167_005586, C5167_022911, C5167_008523, C5167_008330, C5167_009894, C5167_008920, C5167_008995, C5167_032710, C5167_033915, C5167_033181, C5167_033172, C5167_049346, C5167_050045, C5167_050115, C5167_000299, C5167_002861, C5167_000760, C5167_000537, C5167_000539, C5167_000392, C5167_000783, C5167_001569, C5167_002972, C5167_002717, C5167_002504, C5167_003587, C5167_003140, C5167_003509, C5167_043307, C5167_042887, C5167_044467, C5167_044940, C5167_044992, C5167_045579, C5167_044963, C5167_044937, C5167_045224, C5167_044957, C5167_045921, C5167_044942, C5167_044962, C5167_045964, C5167_047507, C5167_047174
Mixed, incl. Transcription termination factor, mitochondrial/chloroplastic, and DUSP-like superfamily: C5167_037270, C5167_039610, C5167_039514, C5167_040765, C5167_018161, C5167_019381, C5167_020256, C5167_015027, C5167_015630, C5167_005586, C5167_022911, C5167_008523, C5167_008330, C5167_009894, C5167_008920, C5167_008995, C5167_032710, C5167_033915, C5167_033181, C5167_033172, C5167_049346, C5167_050045, C5167_000299, C5167_000760, C5167_000537, C5167_000392, C5167_000783, C5167_001569, C5167_002972, C5167_002717, C5167_002504, C5167_003587, C5167_003140, C5167_003509, C5167_043307, C5167_042887, C5167_044467, C5167_044940, C5167_045579, C5167_044963, C5167_044937, C5167_045224, C5167_044957, C5167_045921, C5167_044942, C5167_044962, C5167_045964, C5167_047507, C5167_047174
Mixed, incl. Transcription termination factor, mitochondrial/chloroplastic, and DUSP-like superfamily: C5167_037270, C5167_039610, C5167_039514, C5167_040765, C5167_019381, C5167_015027, C5167_015630, C5167_005586, C5167_022911, C5167_008523, C5167_008330, C5167_009894, C5167_008920, C5167_008995, C5167_032710, C5167_033915, C5167_033181, C5167_033172, C5167_049346, C5167_050045, C5167_000760, C5167_000537, C5167_000392, C5167_000783, C5167_001569, C5167_002972, C5167_002717, C5167_002504, C5167_003587, C5167_003140, C5167_003509, C5167_043307, C5167_042887, C5167_044467, C5167_044940, C5167_045579, C5167_044937, C5167_045224, C5167_044957, C5167_045921, C5167_044962, C5167_045964, C5167_047507, C5167_047174
Mixed, incl. DUSP-like superfamily, and Ribosomal protein S20 superfamily: C5167_037270, C5167_039610, C5167_039514, C5167_040765, C5167_019381, C5167_015027, C5167_015630, C5167_005586, C5167_022911, C5167_008523, C5167_008330, C5167_009894, C5167_008920, C5167_008995, C5167_032710, C5167_033915, C5167_033181, C5167_033172, C5167_049346, C5167_050045, C5167_000537, C5167_000783, C5167_001569, C5167_002972, C5167_002717, C5167_002504, C5167_003140, C5167_003509, C5167_043307, C5167_042887, C5167_044467, C5167_045579, C5167_045224, C5167_044957, C5167_045921, C5167_044962, C5167_045964, C5167_047507, C5167_047174
Mixed, incl. DUSP-like superfamily, and Ribosomal protein S20 superfamily: C5167_037270, C5167_039610, C5167_039514, C5167_040765, C5167_019381, C5167_015027, C5167_015630, C5167_005586, C5167_022911, C5167_008523, C5167_008330, C5167_009894, C5167_008920, C5167_008995, C5167_032710, C5167_033915, C5167_033181, C5167_033172, C5167_049346, C5167_050045, C5167_001569, C5167_002972, C5167_002717, C5167_002504, C5167_003140, C5167_003509, C5167_043307, C5167_042887, C5167_045579, C5167_045921, C5167_044962, C5167_045964, C5167_047507, C5167_047174
Mixed, incl. DUSP-like superfamily, and Ribosomal protein S20 superfamily: C5167_037270, C5167_039610, C5167_039514, C5167_040765, C5167_019381, C5167_015027, C5167_015630, C5167_005586, C5167_022911, C5167_009894, C5167_008920, C5167_008995, C5167_032710, C5167_033915, C5167_033181, C5167_049346, C5167_050045, C5167_001569, C5167_002972, C5167_002717, C5167_003140, C5167_003509, C5167_043307, C5167_042887, C5167_045579, C5167_045921, C5167_045964, C5167_047507, C5167_047174
Mixed, incl. Ribosomal protein S20 superfamily, and Plastid translation: C5167_037270, C5167_039610, C5167_039514, C5167_015027, C5167_015630, C5167_005586, C5167_022911, C5167_009894, C5167_008920, C5167_008995, C5167_033915, C5167_033181, C5167_050045, C5167_001569, C5167_003140, C5167_003509, C5167_042887, C5167_045921, C5167_045964, C5167_047507, C5167_047174
Mixed, incl. Ribosomal protein S31e, and Ribosomal protein L6, chloroplast: C5167_037270, C5167_039610, C5167_015027, C5167_015630, C5167_005586, C5167_009894, C5167_008920, C5167_033915, C5167_050045, C5167_001569, C5167_003140, C5167_003509, C5167_045921, C5167_045964, C5167_047507, C5167_047174
Mixed, incl. Ribosomal protein L35, conserved site, and Ribosomal protein S31e: C5167_015027, C5167_015630, C5167_009894, C5167_033915, C5167_001569, C5167_003140, C5167_047507, C5167_047174
Ribosomal protein L34, and Ribosomal protein S31e: C5167_037270, C5167_039610, C5167_008920, C5167_003509, C5167_045964
Mixed, incl. DNA-templated transcription, termination, and NusG-like: C5167_036589, C5167_037969, C5167_039046, C5167_018996, C5167_012466, C5167_021076, C5167_024233, C5167_025733, C5167_007940, C5167_009519, C5167_010718, C5167_031639, C5167_032277, C5167_033045, C5167_032328, C5167_032531, C5167_032403, C5167_032975, C5167_035084, C5167_049986, C5167_049637, C5167_049536, C5167_049919, C5167_001703, C5167_000538, C5167_000293, C5167_001901, C5167_003265, C5167_042172, C5167_042344, C5167_044941, C5167_045034, C5167_045563, C5167_044970, C5167_046136, C5167_047396, C5167_047423
Mostly uncharacterized, incl. Response to singlet oxygen, and NusG-like: C5167_036589, C5167_037969, C5167_039046, C5167_018996, C5167_012466, C5167_021076, C5167_024233, C5167_025733, C5167_007940, C5167_009519, C5167_010718, C5167_032277, C5167_033045, C5167_032328, C5167_032531, C5167_032403, C5167_032975, C5167_049986, C5167_049637, C5167_049536, C5167_049919, C5167_001703, C5167_001901, C5167_042172, C5167_042344, C5167_045563, C5167_046136, C5167_047396, C5167_047423
Mostly uncharacterized, incl. NusG-like, and Ribosomal protein L18: C5167_036589, C5167_037969, C5167_018996, C5167_012466, C5167_025733, C5167_007940, C5167_033045, C5167_032328, C5167_032531, C5167_032403, C5167_032975, C5167_049986, C5167_049637, C5167_049536, C5167_001703, C5167_001901, C5167_042344, C5167_045563, C5167_046136, C5167_047396, C5167_047423
Mixed, incl. NusG-like, and Ribosomal protein L18: C5167_036589, C5167_037969, C5167_018996, C5167_032531, C5167_032403, C5167_032975, C5167_049986, C5167_049637, C5167_049536, C5167_001703, C5167_042344, C5167_047396, C5167_047423
Ribosomal protein L18, and Chloroplast rRNA processing: C5167_032403, C5167_049986, C5167_049637, C5167_001703, C5167_047423
NusG-like, and Plastid translation: C5167_037969, C5167_032531, C5167_032975, C5167_049536, C5167_042344, C5167_047396
Pentatricopeptide repeat domain: C5167_012466, C5167_025733, C5167_007940, C5167_032328, C5167_001901, C5167_045563
Protein of unknown function DUF1639, and Response to singlet oxygen: C5167_039046, C5167_009519, C5167_032277, C5167_049919, C5167_042172
Chloroplast mRNA processing, and Mitochondrial termination factor repeats: C5167_031639, C5167_035084, C5167_000293, C5167_003265, C5167_044941
Mixed, incl. Dodecanoyl-[acyl-carrier-protein] hydrolase activity, and Trihelix transcription factor ASIL1/2-like: C5167_039150, C5167_031364, C5167_033391, C5167_050046, C5167_050317, C5167_002313
